A KEGG organism pathway
Organism: Marinilongibacter aquaticus (Prokaryotes > Bacteria > Bacteroidota > Marinilongibacter)
The steps and any description are KEGG's general ones. This genome's genes are matched to them by orthology.
Only part of this genome's gene assignments is listed here.

[Reaction sequence 1 (genes listed for only part of it)]
1. D-Glucose 1-phosphate => dTDP-glucose. dTTP + D-Glucose 1-phosphate <=> Diphosphate + dTDP-glucose (R02328, EC 2.7.7.24). Catalysed by glucose-1-phosphate thymidylyltransferase: rfbA (LAG90_16750).
2. dTDP-glucose => dTDP-4-oxo-6-deoxy-D-glucose. Reaction R06513.
3. dTDP-4-oxo-6-deoxy-D-glucose <=> dTDP-4-dehydro-beta-L-rhamnose (R06514, EC 5.1.3.13). Catalysed by dTDP-4-dehydrorhamnose 3,5-epimerase: rfbC (LAG90_06615).
4. dTDP-4-dehydro-beta-L-rhamnose => dTDP-L-rhamnose. Reaction R02777.

This pathway is Polyketide sugar unit biosynthesis - Marinilongibacter aquaticus.
KEGG pathway maqa00523
Class: Metabolism > Metabolism of terpenoids and polyketides

[Modules complete in this genome]
  dTDP-L-Rha biosynthesis, Glc-1P => dTDP-L-Rha (M00793)
